EMBL GEMs Spiroplasma taiwanense CT 1: Methionine Metabolism
Organism: Spiroplasma taiwanense CT 1
8 reactions and 3 genes.
The model file names no subsystems; reactions are grouped by the subsystem or pathway that their identifiers have in BiGG, VMH, KEGG or MetaCyc, so a group may be only a fragment of its pathway.

1. METS, EC 2.1.1.13
   5-Methyltetrahydrofolate + L-Homocysteine => L-Methionine + 5,6,7,8-Tetrahydrofolate  (cytosol)

2. Methionine adenosyltransferase, EC 2.5.1.6
   ATP + H2O + L-Methionine => S-Adenosyl-L-methionine + Phosphate + Diphosphate  (cytosol)
   Genes: WP_020834642.1

3. Cytosine 5 methyltransferase, EC 2.1.1.37
   S-Adenosyl-L-methionine + Cytosine <=> S-Adenosyl-L-homocysteine + H+ + 5-Methylcytosine  (cytosol)

4. S-adenosylhomocysteine nucleosidase, EC 3.2.2.9
   S-Adenosyl-L-homocysteine + H2O => Adenine + S-Ribosyl-L-homocysteine  (cytosol)
   Genes: WP_020834527.1

5. Methionine oxidation (spontaneous)
   Hydrogen peroxide + L-Methionine => H2O + L-Methionine Sulfoxide  (cytosol)
   Genes: none (spontaneous)

6. L-methionine-S-oxide reductase, EC 1.8.4.14
   L-Methionine Sulfoxide + Reduced thioredoxin => H2O + L-Methionine + Oxidized thioredoxin  (cytosol)
   Genes: WP_020834269.1

7. Methionine oxidation 2 (spontaneous)
   Hydrogen peroxide + L-Methionine => H2O + L-methionine-R-sulfoxide  (cytosol)
   Genes: none (spontaneous)

8. L-methionine-R-sulfoxide reductase, EC 1.8.4.14
   L-methionine-R-sulfoxide + Reduced thioredoxin => H2O + L-Methionine + Oxidized thioredoxin  (cytosol)
   Genes: WP_020834269.1

Genes: WP_020834527.1, WP_020834642.1, WP_020834269.1